AGORA2 Bacteroides thetaiotaomicron 7330: Peptide metabolism
Organism: Bacteroides thetaiotaomicron 7330
18 reactions and 4 genes.

- L-alanyl-L-aspartate + H2O <-> L-alanine + L-aspartate in the cytosol. Hydrolysis of L-alanyl-L-aspartate (EC 3.4.11.23), encoded by (Bacteroides_thetaiotaomicron_7330__.RAST.CDS.2230 or Bacteroides_thetaiotaomicron_7330__.RAST.CDS.386) or (Bacteroides_thetaiotaomicron_7330__.RAST.CDS.1482 or Bacteroides_thetaiotaomicron_7330__.RAST.CDS.4307). MetaNetX MNXR63966.
- L-alanyl-L-glutamine + H2O <-> L-alanine + L-glutamine in the cytosol. Hydrolysis of L-alanyl-L-glutamine (EC 3.4.11.23), encoded by (Bacteroides_thetaiotaomicron_7330__.RAST.CDS.2230 or Bacteroides_thetaiotaomicron_7330__.RAST.CDS.386) or (Bacteroides_thetaiotaomicron_7330__.RAST.CDS.4307 or Bacteroides_thetaiotaomicron_7330__.RAST.CDS.1482). MetaNetX MNXR63967.
- L-alanyl-L-glutamate + H2O <-> L-alanine + L-glutamate in the cytosol. Hydrolysis of L-alanyl-L-glutamate (EC 3.4.11.23), encoded by (Bacteroides_thetaiotaomicron_7330__.RAST.CDS.2230 or Bacteroides_thetaiotaomicron_7330__.RAST.CDS.386) or (Bacteroides_thetaiotaomicron_7330__.RAST.CDS.1482 or Bacteroides_thetaiotaomicron_7330__.RAST.CDS.4307). MetaNetX MNXR46338.
- L-alanylglycine + H2O <-> L-alanine + Glycine in the cytosol. Hydrolysis of L-alanylglycine (EC 3.4.11.23), encoded by (Bacteroides_thetaiotaomicron_7330__.RAST.CDS.386 or Bacteroides_thetaiotaomicron_7330__.RAST.CDS.2230) or (Bacteroides_thetaiotaomicron_7330__.RAST.CDS.4307 or Bacteroides_thetaiotaomicron_7330__.RAST.CDS.1482). MetaNetX MNXR63968.
- L-alanyl-L-histidine + H2O <-> L-alanine + L-histidine in the cytosol. Hydrolysis of L-alanyl-L-histidine (EC 3.4.11.23), encoded by (Bacteroides_thetaiotaomicron_7330__.RAST.CDS.2230 or Bacteroides_thetaiotaomicron_7330__.RAST.CDS.386) or (Bacteroides_thetaiotaomicron_7330__.RAST.CDS.1482 or Bacteroides_thetaiotaomicron_7330__.RAST.CDS.4307). MetaNetX MNXR63969.
- L-alanyl-L-leucine + H2O <-> L-alanine + L-leucine in the cytosol. Hydrolysis of L-alanyl-L-leucine (EC 3.4.11.23), encoded by (Bacteroides_thetaiotaomicron_7330__.RAST.CDS.386 or Bacteroides_thetaiotaomicron_7330__.RAST.CDS.2230) or (Bacteroides_thetaiotaomicron_7330__.RAST.CDS.4307 or Bacteroides_thetaiotaomicron_7330__.RAST.CDS.1482). MetaNetX MNXR14387.
- L-alanyl-L-threonine + H2O <-> L-alanine + L-threonine in the cytosol. Hydrolysis of L-alanyl-L-threonine (EC 3.4.11.23), encoded by (Bacteroides_thetaiotaomicron_7330__.RAST.CDS.386 or Bacteroides_thetaiotaomicron_7330__.RAST.CDS.2230) or (Bacteroides_thetaiotaomicron_7330__.RAST.CDS.4307 or Bacteroides_thetaiotaomicron_7330__.RAST.CDS.1482). MetaNetX MNXR80879.
- H2O + L-methionyl-L-alanine <-> L-alanine + L-methionine in the cytosol. Hydrolysis of L-methionyl-L-alanine (EC 3.4.11.23), encoded by (Bacteroides_thetaiotaomicron_7330__.RAST.CDS.2230 or Bacteroides_thetaiotaomicron_7330__.RAST.CDS.386) or (Bacteroides_thetaiotaomicron_7330__.RAST.CDS.4307 or Bacteroides_thetaiotaomicron_7330__.RAST.CDS.1482). MetaNetX MNXR80876.
- Glycyl-L-methionine + H2O <-> Glycine + L-methionine in the cytosol. Hydrolysis of Glycyl-L-methionine (EC 3.4.11.23), encoded by (Bacteroides_thetaiotaomicron_7330__.RAST.CDS.2230 or Bacteroides_thetaiotaomicron_7330__.RAST.CDS.386) or (Bacteroides_thetaiotaomicron_7330__.RAST.CDS.4307 or Bacteroides_thetaiotaomicron_7330__.RAST.CDS.1482). MetaNetX MNXR63965.
- Glycyl-L-asparagine + H2O <-> L-asparagine + Glycine in the cytosol. Hydrolysis of Glycyl-L-asparagine (EC 3.4.11.23), encoded by (Bacteroides_thetaiotaomicron_7330__.RAST.CDS.2230 or Bacteroides_thetaiotaomicron_7330__.RAST.CDS.386) or (Bacteroides_thetaiotaomicron_7330__.RAST.CDS.1482 or Bacteroides_thetaiotaomicron_7330__.RAST.CDS.4307). MetaNetX MNXR63971.
- Glycyl-L-aspartate + H2O <-> L-aspartate + Glycine in the cytosol. Hydrolysis of Glycyl-L-aspartate (EC 3.4.11.23), encoded by (Bacteroides_thetaiotaomicron_7330__.RAST.CDS.386 or Bacteroides_thetaiotaomicron_7330__.RAST.CDS.2230) or (Bacteroides_thetaiotaomicron_7330__.RAST.CDS.4307 or Bacteroides_thetaiotaomicron_7330__.RAST.CDS.1482). MetaNetX MNXR63975.
- Glycyl-L-glutamine + H2O <-> L-glutamine + Glycine in the cytosol. Hydrolysis of Glycyl-L-glutamine (EC 3.4.11.23), encoded by (Bacteroides_thetaiotaomicron_7330__.RAST.CDS.386 or Bacteroides_thetaiotaomicron_7330__.RAST.CDS.2230) or (Bacteroides_thetaiotaomicron_7330__.RAST.CDS.4307 or Bacteroides_thetaiotaomicron_7330__.RAST.CDS.1482). MetaNetX MNXR63972.
- Glycyl-L-glutamate + H2O <-> L-glutamate + Glycine in the cytosol. Hydrolysis of Glycyl-L-glutamate (EC 3.4.11.23), encoded by (Bacteroides_thetaiotaomicron_7330__.RAST.CDS.386 or Bacteroides_thetaiotaomicron_7330__.RAST.CDS.2230) or (Bacteroides_thetaiotaomicron_7330__.RAST.CDS.4307 or Bacteroides_thetaiotaomicron_7330__.RAST.CDS.1482). MetaNetX MNXR63973.
- Glycylleucine + H2O <-> Glycine + L-leucine in the cytosol. Hydrolysis of Glycylleucine (EC 3.4.11.2), encoded by (Bacteroides_thetaiotaomicron_7330__.RAST.CDS.2230 or Bacteroides_thetaiotaomicron_7330__.RAST.CDS.386) or (Bacteroides_thetaiotaomicron_7330__.RAST.CDS.1482 or Bacteroides_thetaiotaomicron_7330__.RAST.CDS.4307). MetaNetX MNXR100349.
- Glycylphenylalanine + H2O <-> Glycine + L-phenylalanine in the cytosol. Hydrolysis of Glycylphenylalanine (EC 3.4.11.2), encoded by (Bacteroides_thetaiotaomicron_7330__.RAST.CDS.2230 or Bacteroides_thetaiotaomicron_7330__.RAST.CDS.386) or (Bacteroides_thetaiotaomicron_7330__.RAST.CDS.4307 or Bacteroides_thetaiotaomicron_7330__.RAST.CDS.1482). MetaNetX MNXR100357.
- Glycylproline + H2O <-> Glycine + L-proline in the cytosol. Hydrolysis of Prolylglycine (EC 3.4.13.18), encoded by (Bacteroides_thetaiotaomicron_7330__.RAST.CDS.2230 or Bacteroides_thetaiotaomicron_7330__.RAST.CDS.386) or (Bacteroides_thetaiotaomicron_7330__.RAST.CDS.4307 or Bacteroides_thetaiotaomicron_7330__.RAST.CDS.1482). MetaNetX MNXR100360.
- Glycyl-L-tyrosine + H2O <-> Glycine + L-tyrosine in the cytosol. Hydrolysis of Glycyl-L-tyrosine (EC 3.4.11.23), encoded by (Bacteroides_thetaiotaomicron_7330__.RAST.CDS.2230 or Bacteroides_thetaiotaomicron_7330__.RAST.CDS.386) or (Bacteroides_thetaiotaomicron_7330__.RAST.CDS.4307 or Bacteroides_thetaiotaomicron_7330__.RAST.CDS.1482). MetaNetX MNXR29607.
- Gly-Cys + H2O -> L-cysteine + Glycine in the cytosol. Gly-Cys aminopeptidase, encoded by (Bacteroides_thetaiotaomicron_7330__.RAST.CDS.2230 or Bacteroides_thetaiotaomicron_7330__.RAST.CDS.386) or (Bacteroides_thetaiotaomicron_7330__.RAST.CDS.1482 or Bacteroides_thetaiotaomicron_7330__.RAST.CDS.4307). MetaNetX MNXR29604.

Genes: Bacteroides_thetaiotaomicron_7330__.RAST.CDS.2230, Bacteroides_thetaiotaomicron_7330__.RAST.CDS.386, Bacteroides_thetaiotaomicron_7330__.RAST.CDS.1482, Bacteroides_thetaiotaomicron_7330__.RAST.CDS.4307